Fatty acid beta-oxidation in Corynebacterium provencense

Class: Lipid metabolism. Proteins placed by automatic annotation (unreviewed entries).

Member: 3-hydroxyacyl-CoA dehydrogenase (EC 1.1.1.35). Genes: fadJ (Csp1_24550, A0A2Z3Z0S4)
  a (3S)-3-hydroxyacyl-CoA + NAD(+) = a 3-oxoacyl-CoA + NADH + H(+) [RHEA:22432]
